Pectin degradation in Allobosea vaviloviae

Class: Glycan metabolism. Proteins placed by automatic annotation (unreviewed entries).

Sub-pathway: 2-dehydro-3-deoxy-D-gluconate from pectin
Step 4 of 5: 5-dehydro-4-deoxy-D-glucuronate isomerase (EC 5.3.1.17). Genes: kduI (AE618_15185, A0A0N1N1V4), kduI (BHK69_28930, A0A1D7UBW9)
  5-dehydro-4-deoxy-D-glucuronate = 3-deoxy-D-glycero-2,5-hexodiulosonate [RHEA:23896]
